One subsystem of EMBL GEMs Lachnoclostridium phytofermentans ISDg, a genome-scale metabolic model of Lachnoclostridium phytofermentans ISDg: 6 reactions and 8 genes.
The model file names no subsystems; reactions are grouped by the subsystem or pathway that their identifiers have in BiGG, VMH, KEGG or MetaCyc, so a group may be only a fragment of its pathway.

1. Murein polymerizing transglycosylase
   2 Undecaprenyl-diphospho-N-acetylmuramoyl-(N-acetylglucosamine)-L-ala-D-glu-meso-2,6-diaminopimeloyl-D-ala-D-ala [cytosol] -> 2 H+ [cytosol] + 2 Undecaprenyl diphosphate [cytosol] + Two linked disacharide pentapeptide murein units (uncrosslinked, middle of chain) [periplasm]
   Genes: WP_012198529.1 or WP_012199642.1 or WP_012200490.1

2. Murein crosslinking transpeptidase 1A:(A2pm->D-ala) (periplasm)
   Two linked disacharide pentapeptide murein units (uncrosslinked, middle of chain) -> D-Alanine + Two disacharide linked murein units, pentapeptide crosslinked tetrapeptide (A2pm->D-ala) (middle of chain)  (periplasm)
   Genes: WP_012198528.1 or WP_012198529.1 or WP_012199367.1 or WP_012199642.1 or WP_012200387.1

3. Murein D,D-carboxypeptidase (murein5px4p) (periplasm), EC 3.4.16.4
   H2O + Two disacharide linked murein units, pentapeptide crosslinked tetrapeptide (A2pm->D-ala) (middle of chain) -> D-Alanine + Two disacharide linked murein units, tetrapeptide corsslinked tetrapeptide (A2pm->D-ala) (middle of chain)  (periplasm)
   Genes: WP_012199223.1 or WP_012200381.1

4. Murein D,D-carboxypeptidase (murein5p5p) (periplasm), EC 3.4.16.4
   H2O + Two linked disacharide pentapeptide murein units (uncrosslinked, middle of chain) -> D-Alanine + Two linked disacharide pentapeptide and tetrapeptide murein units (uncrosslinked, middle of chain)  (periplasm)
   Genes: WP_012199223.1 or WP_012200381.1

5. Murein D,D-carboxypeptidase (murein5p4p) (periplasm), EC 3.4.16.4
   H2O + Two linked disacharide pentapeptide and tetrapeptide murein units (uncrosslinked, middle of chain) -> D-Alanine + Two linked disacharide tetrapeptide murein units (uncrosslinked, middle of chain)  (periplasm)
   Genes: WP_012199223.1 or WP_012200381.1

6. Murein L,D-carboxypeptidase (murein4p4p) (periplasm), EC 3.4.17.13
   H2O + Two linked disacharide tetrapeptide murein units (uncrosslinked, middle of chain) -> D-Alanine + Two linked disacharide tetrapeptide and tripeptide murein units (uncrosslinked, middle of chain)  (periplasm)

Subsystem: Murein Biosynthesis